Organism: Marchantia polymorpha
Source: MapMan bin assignment (MapMan store resource 538)

Genes assigned to this bin (1):
- mapoly0014s0064

MapMan bin: RNA processing > pre-RNA splicing > U2-type-intron-specific major spliceosome > U2 small nuclear ribonucleoprotein particle (snRNP) > protein factor (U2A)
Identifier: 16.1.1.2.1
Parent bin: RNA processing > pre-RNA splicing > U2-type-intron-specific major spliceosome > U2 small nuclear ribonucleoprotein particle (snRNP)
